MapMan bin: Protein homeostasis > autophagy > nucleation complexes > complex-I component ATG14
Species: Eucalyptus grandis
Database: MapMan bin assignment (PLAZA 5.0)
Identifier: 19.3.2.5
Parent bin: Protein homeostasis > autophagy > nucleation complexes

Genes assigned to this bin (1):
- LOC104456639 (uncharacterized LOC104456639)
